Organism: Deinobacterium chartae. Proteins placed by automatic annotation (unreviewed entries).

Member: glucose-6-phosphate isomerase (EC 5.3.1.9). Genes: pgi (HNR42_000723, A0A841HYL1)
  alpha-D-glucose 6-phosphate = beta-D-fructose 6-phosphate [RHEA:11816]
Member: triose-phosphate isomerase (EC 5.3.1.1). Genes: tpiA (HNR42_000113, A0A841HTG2)
  D-glyceraldehyde 3-phosphate = dihydroxyacetone phosphate [RHEA:18585]
Member: phosphoenolpyruvate carboxykinase (ATP) (EC 4.1.1.49). Genes: pckA (HNR42_001839, A0A841I3B0)
  oxaloacetate + ATP = phosphoenolpyruvate + ADP + CO2 [RHEA:18617]

Pathway: gluconeogenesis (carbohydrate biosynthesis) in Deinobacterium chartae.
